EMBL GEMs Chromobacterium subtsugae PRAA4 1: Transport, Outer Membrane Porin
Organism: Chromobacterium subtsugae PRAA4 1
103 reactions and 5 genes.
The model file names no subsystems; reactions are grouped by the subsystem or pathway that their identifiers have in BiGG, VMH, KEGG or MetaCyc, so a group may be only a fragment of its pathway.

1. 23cAMP transport via diffusion (extracellular to periplasm) (23CAMPtex)
   2',3'-Cyclic AMP [extracellular space] ⇌ 2',3'-Cyclic AMP [periplasm]

2. 23cCMP transport via diffusion (extracellular to periplasm) (23CCMPtex)
   2',3'-Cyclic CMP [extracellular space] ⇌ 2',3'-Cyclic CMP [periplasm]

3. 23cGMP transport via diffusion (extracellular to periplasm) (23CGMPtex)
   2',3'-Cyclic GMP [extracellular space] ⇌ 2',3'-Cyclic GMP [periplasm]

4. 23cUMP transport via diffusion (extracellular to periplasm) (23CUMPtex)
   2',3'-Cyclic UMP [extracellular space] ⇌ 2',3'-Cyclic UMP [periplasm]

5. 3 hydroxyphenylacetic acid transport via diffusion extracellular to periplasm (3hoxpactex)
   3 Hydroxyphenylacetic acid [extracellular space] ⇌ 3 Hydroxyphenylacetic acid [periplasm]
   Genes: U6151_RS06795

6. N-acetyl-D-galactosamine 1-phosphate transport via diffusion (extracellular to periplasm) (ACGAL1Ptex)
   N-Acetyl-D-galactosamine 1-phosphate [extracellular space] ⇌ N-Acetyl-D-galactosamine 1-phosphate [periplasm]

7. N-acetyl-D-glucosamine 1-phosphate transport via diffusion (extracellular to periplasm) (ACGAM1Ptex)
   N-Acetyl-D-glucosamine 1-phosphate [extracellular space] ⇌ N-Acetyl-D-glucosamine 1-phosphate [periplasm]

8. Acetate transport via diffusion (extracellular to periplasm) (ACtex)
   Acetate [extracellular space] ⇌ Acetate [periplasm]
   Genes: WP_047243597.1

9. Adenine transport via diffusion (extracellular to periplasm) (ADEtex)
   Adenine [extracellular space] ⇌ Adenine [periplasm]

10. Agmatine transport via diffusion (extracellular to periplasm) (AGMtex)
   Agmatine [extracellular space] ⇌ Agmatine [periplasm]

11. AMP transport via diffusion (extracellular to periplasm) (AMPtex)
   AMP [extracellular space] ⇌ AMP [periplasm]

12. L-asparagine transport via diffusion (extracellular to periplasm) (ASNtex)
   L-Asparagine [extracellular space] ⇌ L-Asparagine [periplasm]

13. Arsenite transport via diffusion (extracellular to periplasm) (ASO3tex)
   Arsenite [extracellular space] ⇌ Arsenite [periplasm]

14. L-aspartate transport via diffusion (extracellular to periplasm) (ASPtex)
   L-Aspartate [extracellular space] ⇌ L-Aspartate [periplasm]

15. Butanesulfonate transport via diffusion (extracellular to periplasm) (BUTSO3tex)
   Butanesulfonate [extracellular space] ⇌ Butanesulfonate [periplasm]
   Genes: WP_047243597.1

16. Butyrate transport via diffusion (extracellular to periplasm) (BUTtex)
   Butyrate (n-C4:0) [extracellular space] ⇌ Butyrate (n-C4:0) [periplasm]
   Genes: WP_047243597.1

17. Calcium (Ca+2) transport via diffusion (extracellular to periplasm) (CA2tex), EC 3.6.3.8
   Calcium [extracellular space] ⇌ Calcium [periplasm]
   Genes: WP_047243597.1

18. Cellobiose transport transport via diffusion extracellular to periplasm (CLBtex)
   Cellobiose [extracellular space] ⇌ Cellobiose [periplasm]
   Genes: U6151_RS06795

19. Cellobiose transport via permease (CLBtpp)
   Cellobiose [periplasm] → Cellobiose [cytosol]

20. Chloride (Cl-1) transport via diffusion (extracellular to periplasm) (CLtex)
   Chloride [extracellular space] ⇌ Chloride [periplasm]
   Genes: WP_047243597.1

21. CMP transport via diffusion (extracellular to periplasm) (CMPtex)
   CMP [extracellular space] ⇌ CMP [periplasm]

22. CO2 transport via diffusion (extracellular to periplasm) (CO2tex)
   CO2 [extracellular space] ⇌ CO2 [periplasm]
   Genes: WP_047243597.1

23. Cobalt (Co+2) transport via diffusion (extracellular to periplasm) (COBALT2tex)
   Co2+ [extracellular space] ⇌ Co2+ [periplasm]
   Genes: WP_047243597.1

24. Copper (Cu+2) transport via diffusion (extracellular to periplasm) (CU2tex)
   Cu2+ [extracellular space] ⇌ Cu2+ [periplasm]
   Genes: WP_047243597.1

25. Copper (Cu+1) transport via diffusion (extracellular to periplasm) (CUtex)
   Cu+ [extracellular space] ⇌ Cu+ [periplasm]
   Genes: WP_047243597.1

26. DAMP transport via diffusion (extracellular to periplasm) (DAMPtex)
   DAMP [extracellular space] ⇌ DAMP [periplasm]

27. D-arabinose transport via diffusion (extracellular to periplasm) (DARBtex)
   D Arabinose [extracellular space] ⇌ D Arabinose [periplasm]
   Genes: U6151_RS06795

28. Decanoate transport via diffusion (extracellular to periplasm) (DCAtex)
   Decanoate (n-C10:0) [extracellular space] ⇌ Decanoate (n-C10:0) [periplasm]

29. DCMP transport via diffusion (extracellular to periplasm) (DCMPtex)
   DCMP [extracellular space] ⇌ DCMP [periplasm]

30. DGMP transport via diffusion (extracellular to periplasm) (DGMPtex)
   DGMP [extracellular space] ⇌ DGMP [periplasm]

31. Deoxyguanosine transport via diffusion (extracellular to periplasm) (DGSNtex)
   Deoxyguanosine [extracellular space] ⇌ Deoxyguanosine [periplasm]

32. DIMP transport via diffusion (extracellular to periplasm) (DIMPtex)
   DIMP [extracellular space] ⇌ DIMP [periplasm]

33. D-lactate transport via diffusion (extracellular to periplasm) (D_LACtex)
   D-Lactate [extracellular space] ⇌ D-Lactate [periplasm]

34. DTMP transport via diffusion (extracellular to periplasm) (DTMPtex)
   DTMP [extracellular space] ⇌ DTMP [periplasm]

35. DUMP transport via diffusion (extracellular to periplasm) (DUMPtex)
   DUMP [extracellular space] ⇌ DUMP [periplasm]

36. Ethanesulfonate transport via diffusion (extracellular to periplasm) (ETHSO3tex)
   Ethanesulfonate [extracellular space] ⇌ Ethanesulfonate [periplasm]
   Genes: WP_047243597.1

37. Ethanol transport via diffusion (extracellular to periplasm) (ETOHtex)
   Ethanol [extracellular space] ⇌ Ethanol [periplasm]
   Genes: WP_047243597.1

38. Iron (II) transport via diffusion (extracellular to periplasm) (FE2tex)
   Fe2+ [extracellular space] ⇌ Fe2+ [periplasm]
   Genes: WP_047243597.1

39. Iron (III) transport via diffusion (extracellular to periplasm) (FE3tex)
   Fe3+ [extracellular space] ⇌ Fe3+ [periplasm]
   Genes: WP_047243597.1

40. Formate transport via diffusion (extracellular to periplasm) (FORtex)
   Formate [extracellular space] ⇌ Formate [periplasm]
   Genes: WP_047243597.1

41. L-fucose transport via diffusion (extracellular to periplasm) (FUCtex)
   L-Fucose [extracellular space] ⇌ L-Fucose [periplasm]

42. Glycero-3-phosphocholine transport via diffusion (extracellular to periplasm) (G3PCtex)
   Sn-Glycero-3-phosphocholine [extracellular space] ⇌ Sn-Glycero-3-phosphocholine [periplasm]

43. Glycero-3-phospho-1-inositol transport via diffusion (extracellular to periplasm) (G3PItex)
   Sn-Glycero-3-phospho-1-inositol [extracellular space] ⇌ Sn-Glycero-3-phospho-1-inositol [periplasm]

44. Glycerophosphserine transport via diffusion (extracellular to periplasm) (G3PStex)
   Glycerophosphoserine [extracellular space] ⇌ Glycerophosphoserine [periplasm]

45. D-galactose 1-phosphate transport via diffusion (extracellular to periplasm) (GAL1Ptex)
   Alpha-D-Galactose 1-phosphate [extracellular space] ⇌ Alpha-D-Galactose 1-phosphate [periplasm]

46. Glucose transport via diffusion (extracellular to periplasm) (GLCtex)
   D-Glucose [extracellular space] ⇌ D-Glucose [periplasm]
   Genes: WP_052941633.1 or WP_099049647.1

47. D-glucuronat transport via diffusion (extracellular to periplasm) (GLCURtex)
   D-Glucuronate [extracellular space] ⇌ D-Glucuronate [periplasm]
   Genes: WP_047243597.1

48. Glycine betaine transport via diffusion (extracellular to periplasm) (GLYBtex)
   Glycine betaine [extracellular space] ⇌ Glycine betaine [periplasm]

49. Glycerol-2-phosphate transport via diffusion (extracellular to periplasm) (GLYC2Ptex)
   Glycerol 2-phosphate [extracellular space] ⇌ Glycerol 2-phosphate [periplasm]

50. Glycerol transport via diffusion (extracellular to periplasm) (GLYCtex)
   Glycerol [extracellular space] ⇌ Glycerol [periplasm]
   Genes: WP_047243597.1 or WP_099049647.1

51. GMP transport via diffusion (extracellular to periplasm) (GMPtex)
   GMP [extracellular space] ⇌ GMP [periplasm]

52. H2O transport via diffusion (extracellular to periplasm) (H2Otex)
   H2O [extracellular space] ⇌ H2O [periplasm]
   Genes: U6151_RS06510 or WP_047243597.1 (can also be spontaneous)

53. Hydrogen transport via diffusion (extracellular to periplasm) (H2tex)
   H2 [extracellular space] ⇌ H2 [periplasm]
   Genes: WP_047243597.1

54. Proton transport via diffusion (extracellular to periplasm) (Htex)
   H+ [extracellular space] ⇌ H+ [periplasm]
   Genes: WP_047243597.1

55. Hexanoate transport via diffusion (extracellular to periplasm) (HXAtex)
   Hexanoate (n-C6:0) [extracellular space] ⇌ Hexanoate (n-C6:0) [periplasm]

56. Hypoxanthine transport via diffusion (extracellular to periplasm) (HYXNtex)
   Hypoxanthine [extracellular space] ⇌ Hypoxanthine [periplasm]
   Genes: WP_047243597.1

57. L-isoleucine transport via diffusion (extracellular to periplasm) (ILEtex)
   L-Isoleucine [extracellular space] ⇌ L-Isoleucine [periplasm]
   Genes: WP_047243597.1

58. IMP transport via diffusion (extracellular to periplasm) (IMPtex)
   IMP [extracellular space] ⇌ IMP [periplasm]

59. Indole transport via diffusion (extracellular to periplasm) (INDOLEtex)
   Indole [extracellular space] ⇌ Indole [periplasm]

60. Isethionate transport via diffusion (extracellular to periplasm) (ISETACtex)
   Isethionic acid [extracellular space] ⇌ Isethionic acid [periplasm]
   Genes: WP_047243597.1

61. Potassium transport via diffusion (extracellular to periplasm) (Ktex)
   Potassium [extracellular space] ⇌ Potassium [periplasm]
   Genes: WP_047243597.1

62. L-alanyl-D-glutamate transport via diffusion (extracellular to periplasm) (LALADGLUtex)
   L-alanine-D-glutamate [extracellular space] ⇌ L-alanine-D-glutamate [periplasm]

63. L-alanyl-L-glutamate transport via diffusion (extracellular to periplasm) (LALALGLUtex)
   L-alanine-L-glutamate [extracellular space] ⇌ L-alanine-L-glutamate [periplasm]

64. L-leucine transport via diffusion (extracellular to periplasm) (LEUtex)
   L-Leucine [extracellular space] ⇌ L-Leucine [periplasm]
   Genes: WP_047243597.1

65. L-lactate transport via diffusion (extracellular to periplasm) (L_LACtex)
   L-Lactate [extracellular space] ⇌ L-Lactate [periplasm]

66. L-lysine transport via diffusion (extracellular to periplasm) (LYStex)
   L-Lysine [extracellular space] ⇌ L-Lysine [periplasm]
   Genes: WP_047243597.1

67. Melibiose transport via diffusion (extracellular to periplasm) (MELIBtex)
   Melibiose [extracellular space] ⇌ Melibiose [periplasm]

68. Methanol transport via diffusion (extracellular to periplasm) (MEOHtex)
   Methanol [extracellular space] ⇌ Methanol [periplasm]
   Genes: WP_047243597.1

69. Magnesium (Mg+2) transport via diffusion (extracellular to periplasm) (MG2tex)
   Magnesium [extracellular space] ⇌ Magnesium [periplasm]
   Genes: WP_047243597.1

70. Manganese (Mn+2) transport via diffusion (extracellular to periplasm) (MNtex)
   Mn2+ [extracellular space] ⇌ Mn2+ [periplasm]
   Genes: WP_047243597.1

71. Molybdate transport via diffusion (extracellular to periplasm) (MOBDtex)
   Molybdate [extracellular space] ⇌ Molybdate [periplasm]
   Genes: WP_047243597.1

72. Methanesulfonate transport via diffusion (extracellular to periplasm) (MSO3tex)
   Methanesulfonate [extracellular space] ⇌ Methanesulfonate [periplasm]
   Genes: WP_047243597.1

73. Nitrious oxide transport via diffusion (extracellular to periplasm) (N2Otex)
   Nitrous oxide [extracellular space] ⇌ Nitrous oxide [periplasm]

74. Sodium transport via diffusion (extracellular to periplasm) (NAtex)
   Sodium [extracellular space] ⇌ Sodium [periplasm]
   Genes: WP_047243597.1

75. Ammonia transport via diffusion (extracellular to periplasm) (NH4tex)
   Ammonium [extracellular space] ⇌ Ammonium [periplasm]
   Genes: WP_047243597.1 (can also be spontaneous)

76. Nickel transport via diffusion (extracellular to periplasm) (NI2tex)
   Nickel [extracellular space] ⇌ Nickel [periplasm]
   Genes: WP_047243597.1

77. Nitrite transport via diffusion (extracellular to periplasm) (NO2tex)
   Nitrite [extracellular space] ⇌ Nitrite [periplasm]
   Genes: WP_047243597.1

78. Nitrate transport via diffusion (extracellular to periplasm) (NO3tex)
   Nitrate [extracellular space] ⇌ Nitrate [periplasm]
   Genes: WP_047243597.1

79. Nitric oxide transport via diffusion (extracellular to periplasm) (NOtex)
   Nitric oxide [extracellular space] ⇌ Nitric oxide [periplasm]

80. Oxaloacetate transport via diffusion extracellular to periplasm (OAAtex), EC 5.3.2.2
   Oxaloacetate [extracellular space] ⇌ Oxaloacetate [periplasm]

81. Octanoate transport via diffusion (extracellular to periplasm) (OCTAtex)
   Octanoate (n-C8:0) [extracellular space] ⇌ Octanoate (n-C8:0) [periplasm]

82. Orotate transport via diffusion (extracellular to periplasm) (OROTtex)
   Orotate [extracellular space] ⇌ Orotate [periplasm]

83. L-phenylalanine transport via diffusion (extracellular to periplasm) (PHEtex)
   L-Phenylalanine [extracellular space] ⇌ L-Phenylalanine [periplasm]

84. Phosphate transport via diffusion (extracellular to periplasm) (PItex)
   Phosphate [extracellular space] ⇌ Phosphate [periplasm]
   Genes: WP_047243597.1

85. Propionate transport via diffusion (PPAtex)
   Propionate (n-C3:0) [extracellular space] ⇌ Propionate (n-C3:0) [periplasm]
   Genes: WP_047243597.1

86. L-Prolinylglycine transport via diffusion (extracellular to periplasm) (PROGLYtex)
   L-Prolinylglycine [extracellular space] ⇌ L-Prolinylglycine [periplasm]

87. Pyruvate transport via diffusion (extracellular to periplasm) (PYRtex)
   Pyruvate [extracellular space] ⇌ Pyruvate [periplasm]
   Genes: WP_047243597.1

88. Raffinose transport transport via diffusion extracellular to periplasm (RAFFtex)
   Raffinose [extracellular space] ⇌ Raffinose [periplasm]
   Genes: U6151_RS06795

89. Ribose transport via diffusion (extracellular to periplasm) (RIBtex)
   D-Ribose [extracellular space] ⇌ D-Ribose [periplasm]

90. Sulfite transport via diffusion (extracellular to periplasm) (SO3tex)
   Sulfite [extracellular space] ⇌ Sulfite [periplasm]
   Genes: WP_047243597.1

91. Sulfate transport via diffusion (extracellular to periplasm) (SO4tex)
   Sulfate [extracellular space] ⇌ Sulfate [periplasm]
   Genes: WP_047243597.1

92. D-tartrate transport via diffusion (extracellular to periplasm) (TARTRDtex)
   D-tartrate [extracellular space] ⇌ D-tartrate [periplasm]

93. Taurine transport via diffusion (extracellular to periplasm) (TAURtex)
   Taurine [extracellular space] ⇌ Taurine [periplasm]
   Genes: WP_047243597.1

94. L-tryptophan transport via diffusion (extracellular to periplasm) (TRPtex)
   L-Tryptophan [extracellular space] ⇌ L-Tryptophan [periplasm]

95. Thiosulfate transport via diffusion (extracellular to periplasm) (TSULtex)
   Thiosulfate [extracellular space] ⇌ Thiosulfate [periplasm]
   Genes: WP_047243597.1

96. UDP-N-acetyl-D-glucosamine transport via diffusion (extracellular to periplasm) (UACGAMtex)
   UDP-N-acetyl-D-glucosamine [extracellular space] ⇌ UDP-N-acetyl-D-glucosamine [periplasm]

97. UDP-N-acetyl-D-galactosamine transport via diffusion (extracellular to periplasm) (UDPACGALtex)
   UDP-N-acetyl-D-galactosamine [extracellular space] ⇌ UDP-N-acetyl-D-galactosamine [periplasm]

98. UDPgalactose transport via diffusion (extracellular to periplasm) (UDPGALtex)
   UDPgalactose [extracellular space] ⇌ UDPgalactose [periplasm]

99. UDP-D-glucuronate transport via diffusion (extracellular to periplasm) (UDPGLCURtex)
   UDP-D-glucuronate [extracellular space] ⇌ UDP-D-glucuronate [periplasm]

100. UDPglucose transport via diffusion (extracellular to periplasm) (UDPGtex)
   UDPglucose [extracellular space] ⇌ UDPglucose [periplasm]

101. L-valine transport via diffusion (extracellular to periplasm) (VALtex)
   L-Valine [extracellular space] ⇌ L-Valine [periplasm]
   Genes: WP_047243597.1

102. XMP transport via diffusion (extracellular to periplasm) (XMPtex)
   Xanthosine 5'-phosphate [extracellular space] ⇌ Xanthosine 5'-phosphate [periplasm]

103. Zinc (Zn+2) transport via diffusion (extracellular to periplasm) (Zn2tex)
   Zinc [extracellular space] ⇌ Zinc [periplasm]
   Genes: WP_047243597.1

Genes: U6151_RS06795, WP_047243597.1, WP_052941633.1, WP_099049647.1, U6151_RS06510